Glycine and Serine Metabolism in Clostridium tepidiprofundi DSM 19306
Subsystem of EMBL GEMs Clostridium tepidiprofundi DSM 19306, a genome-scale metabolic model of Clostridium tepidiprofundi DSM 19306. It holds 6 reactions and 6 genes.
The model file names no subsystems; reactions are grouped by the subsystem or pathway that their identifiers have in BiGG, VMH, KEGG or MetaCyc, so a group may be only a fragment of its pathway.

1. Glycine C-acetyltransferase, EC 2.3.1.37
   Acetyl-CoA + Glycine <=> L-2-Amino-3-oxobutanoate + CoA  (cytosol)
   Genes: WP_066827312.1

2. Phosphoglycerate dehydrogenase, EC 1.1.1.95
   3-Phospho-D-glycerate + NAD+ => 3-Phosphohydroxypyruvate + H+ + NADH  (cytosol)
   Genes: WP_066826860.1

3. Phosphoserine transaminase, EC 2.6.1.52
   3-Phosphohydroxypyruvate + L-Glutamate => 2-Oxoglutarate + O-Phospho-L-serine  (cytosol)
   Genes: WP_066826862.1

4. Phosphoserine phosphatase (L-serine), EC 3.1.3.3
   H2O + O-Phospho-L-serine => Phosphate + L-Serine  (cytosol)
   Genes: WP_066824119.1

5. L-serine deaminase, EC 4.3.1.19
   L-Serine => Ammonium + Pyruvate  (cytosol)
   Genes: WP_066824400.1 and WP_066824402.1

6. L-threonine dehydrogenase, EC 1.1.1.103
   NAD+ + L-Threonine => L-2-Amino-3-oxobutanoate + H+ + NADH  (cytosol)

Genes: WP_066827312.1, WP_066826860.1, WP_066826862.1, WP_066824119.1, WP_066824400.1, WP_066824402.1